# Do023969.1 targets

Organism: Dichanthelium oligosanthes
Source: PlantRegMap
Method: promoter motif matches that lie in conserved elements or pass the FunTFBS conservation filter

Targets with a functional binding site (FunTFBS) (97):
Do021821.1 Do004837.1 Do020066.1 Do014814.1 Do006123.1 Do026252.1 Do015281.1 Do000851.1 Do004382.1 Do016987.1 Do018970.1 Do006336.1 Do001090.1 Do025387.1 Do000221.1 Do008449.1 Do014822.1 Do012913.1 Do018488.1 Do018952.1 Do020011.1 Do003211.1 Do017637.1 Do004402.1 Do016323.1
Do003535.1 Do003050.1 Do023394.1 Do015900.1 Do024791.1 Do001882.1 Do015497.1 Do017374.1 Do024944.1 Do026210.1 Do025958.1 Do004945.1 Do002666.1 Do019844.1 Do026499.1 Do005957.1 Do019190.1 Do003615.1 Do027278.1 Do017085.1 Do021240.1 Do018014.1 Do004433.1 Do000957.1 Do002513.1
Do008544.1 Do003334.1 Do011542.1 Do027111.1 Do006578.1 Do008549.1 Do018447.1 Do009041.1 Do004632.1 Do013373.1 Do024621.1 Do025139.1 Do021622.1 Do014736.1 Do024101.1 Do002351.1 Do010928.1 Do007160.1 Do011881.1 Do015282.1 Do015227.1 Do005115.1 Do003693.1 Do020998.1 Do017580.1
Do025168.1 Do007046.1 Do012585.1 Do010592.1 Do002342.1 Do008355.1 Do027022.1 Do002129.1 Do001531.1 Do003414.1 Do001636.1 Do010447.1 Do005868.1 Do001312.1 Do006914.1 Do006467.1 Do008711.1 Do022863.1 Do024853.1 Do026925.1 Do020804.1 Do023861.1

Targets with a motif in a conserved element (1080):
Do000038.1, Do000054.1, Do000076.1, Do000111.1, Do000118.1, Do000159.1, Do000167.1, Do000222.1, Do000250.1, Do000251.1, Do000291.1, Do000297.1, Do000347.1, Do000350.1, Do000360.1, Do000400.1, Do000422.1, Do000431.1, Do000455.1, Do000458.1, Do000463.1, Do000466.1, Do000467.1, Do000482.1, Do000494.1,
Do000517.1, Do000528.1, Do000534.1, Do000602.1, Do000619.1, Do000632.1, Do000657.1, Do000663.1, Do000698.1, Do000706.1, Do000739.1, Do000749.1, Do000754.1, Do000815.1, Do000834.1, Do000838.1, Do000873.1, Do000886.1, Do000888.1, Do000912.1, Do000916.1, Do000923.1, Do000924.1, Do000928.1, Do000939.1,
Do000998.1, Do001008.1, Do001021.1, Do001028.1, Do001030.1, Do001039.1, Do001056.1, Do001078.1, Do001079.1, Do001098.1, Do001192.1, Do001210.1, Do001293.1, Do001309.1, Do001316.1, Do001370.1, Do001414.1, Do001419.1, Do001428.1, Do001460.1, Do001471.1, Do001496.1, Do001508.1, Do001511.1, Do001542.1,
Do001556.1, Do001578.1, Do001581.1, Do001587.1, Do001616.1, Do001669.1, Do001671.1, Do001696.1, Do001704.1, Do001709.1, Do001710.1, Do001740.1, Do001743.1, Do001901.1, Do001927.1, Do001945.1, Do001968.1, Do002073.1, Do002087.1, Do002110.1, Do002116.1, Do002124.1, Do002131.1, Do002145.1, Do002201.1,
Do002290.1, Do002295.1, Do002304.1, Do002320.1, Do002337.1, Do002396.1, Do002419.1, Do002427.1, Do002458.1, Do002477.1, Do002482.1, Do002491.1, Do002526.1, Do002533.1, Do002570.1, Do002576.1, Do002612.1, Do002616.1, Do002617.1, Do002636.1, Do002645.1, Do002684.1, Do002699.1, Do002753.1, Do002802.1,
Do002821.1, Do002833.1, Do002879.1, Do002915.1, Do002921.1, Do002951.1, Do002983.1, Do003035.1, Do003041.1, Do003060.1, Do003079.1, Do003087.1, Do003098.1, Do003122.1, Do003127.1, Do003137.1, Do003193.1, Do003203.1, Do003238.1, Do003268.1, Do003280.1, Do003343.1, Do003357.1, Do003365.1, Do003370.1,
Do003394.1, Do003399.1, Do003403.1, Do003417.1, Do003455.1, Do003456.1, Do003492.1, Do003538.1, Do003543.1, Do003553.1, Do003583.1, Do003613.1, Do003630.1, Do003663.1, Do003689.1, Do003727.1, Do003731.1, Do003732.1, Do003738.1, Do003759.1, Do003780.1, Do003794.1, Do003798.1, Do003806.1, Do003856.1,
Do003890.1, Do003896.1, Do003897.1, Do003920.1, Do003937.1, Do003978.1, Do003986.1, Do003992.1, Do003999.1, Do004026.1, Do004044.1, Do004057.1, Do004227.1, Do004248.1, Do004305.1, Do004309.1, Do004312.1, Do004320.1, Do004347.1, Do004350.1, Do004411.1, Do004429.1, Do004461.1, Do004574.1, Do004583.1,
Do004620.1, Do004625.1, Do004626.1, Do004644.1, Do004671.1, Do004718.1, Do004756.1, Do004770.1, Do004826.1, Do004848.1, Do004859.1, Do004903.1, Do004904.1, Do004938.1, Do004942.1, Do005022.1, Do005031.1, Do005083.1, Do005160.1, Do005200.1, Do005203.1, Do005233.1, Do005343.1, Do005376.1, Do005382.1,
Do005390.1, Do005414.1, Do005429.1, Do005473.1, Do005501.1, Do005550.1, Do005554.1, Do005556.1, Do005571.1, Do005579.1, Do005618.1, Do005656.1, Do005663.1, Do005683.1, Do005684.1, Do005729.1, Do005758.1, Do005768.1, Do005781.1, Do005790.1, Do005889.1, Do005900.1, Do005912.1, Do005913.1, Do005981.1,
Do006059.1, Do006088.1, Do006089.1, Do006108.1, Do006140.1, Do006157.1, Do006183.1, Do006190.1, Do006201.1, Do006273.1, Do006294.1, Do006299.1, Do006306.1, Do006312.1, Do006353.1, Do006380.1, Do006401.1, Do006411.1, Do006426.1, Do006446.1, Do006456.1, Do006488.1, Do006496.1, Do006498.1, Do006517.1,
Do006523.1, Do006553.1, Do006664.1, Do006673.1, Do006717.1, Do006737.1, Do006755.1, Do006756.1, Do006781.1, Do006825.1, Do006849.1, Do006855.1, Do006896.1, Do006961.1, Do006985.1, Do007030.1, Do007034.1, Do007037.1, Do007190.1, Do007235.1, Do007262.1, Do007265.1, Do007294.1, Do007314.1, Do007318.1,
Do007335.1, Do007365.1, Do007465.1, Do007494.1, Do007513.1, Do007517.1, Do007526.1, Do007549.1, Do007560.1, Do007596.1, Do007661.1, Do007663.1, Do007754.1, Do007758.1, Do007768.1, Do007769.1, Do007800.1, Do007815.1, Do007818.1, Do007920.1, Do007951.1, Do007970.1, Do007973.1, Do008096.1, Do008100.1,
Do008140.1, Do008284.1, Do008285.1, Do008330.1, Do008375.1, Do008452.1, Do008453.1, Do008492.1, Do008524.1, Do008539.1, Do008561.1, Do008625.1, Do008663.1, Do008667.1, Do008693.1, Do008730.1, Do008733.1, Do008841.1, Do008860.1, Do008869.1, Do008903.1, Do008908.1, Do008997.1, Do009044.1, Do009065.1,
Do009069.1, Do009072.1, Do009092.1, Do009105.1, Do009131.1, Do009198.1, Do009244.1, Do009250.1, Do009336.1, Do009400.1, Do009403.1, Do009420.1, Do009439.1, Do009454.1, Do009496.1, Do009525.1, Do009545.1, Do009553.1, Do009565.1, Do009600.1, Do009614.1, Do009625.1, Do009657.1, Do009686.1, Do009706.1,
Do009718.1, Do009728.1, Do009735.1, Do009746.1, Do009767.1, Do009784.1, Do009811.1, Do009848.1, Do009891.1, Do009899.1, Do009907.1, Do009938.1, Do009945.1, Do009954.1, Do009963.1, Do010058.1, Do010065.1, Do010066.1, Do010083.1, Do010086.1, Do010104.1, Do010124.1, Do010142.1, Do010236.1, Do010241.1,
Do010253.1, Do010346.1, Do010384.1, Do010433.1, Do010444.1, Do010457.1, Do010485.1, Do010501.1, Do010520.1, Do010582.1, Do010608.1, Do010643.1, Do010659.1, Do010666.1, Do010777.1, Do010780.1, Do010932.1, Do010935.1, Do010975.1, Do011043.1, Do011055.1, Do011066.1, Do011081.1, Do011134.1, Do011166.1,
Do011180.1, Do011183.1, Do011208.1, Do011252.1, Do011281.1, Do011332.1, Do011335.1, Do011343.1, Do011354.1, Do011361.1, Do011386.1, Do011406.1, Do011411.1, Do011427.1, Do011430.1, Do011431.1, Do011474.1, Do011486.1, Do011494.1, Do011495.1, Do011504.1, Do011519.1, Do011546.1, Do011623.1, Do011635.1,
Do011692.1, Do011703.1, Do011733.1, Do011770.1, Do011781.1, Do011856.1, Do011879.1, Do011904.1, Do011906.1, Do011931.1, Do011992.1, Do011996.1, Do012034.1, Do012062.1, Do012075.1, Do012101.1, Do012114.1, Do012151.1, Do012162.1, Do012187.1, Do012232.1, Do012282.1, Do012292.1, Do012313.1, Do012321.1,
Do012326.1, Do012329.1, Do012372.1, Do012380.1, Do012387.1, Do012404.1, Do012406.1, Do012456.1, Do012457.1, Do012460.1, Do012483.1, Do012533.1, Do012554.1, Do012601.1, Do012686.1, Do012696.1, Do012735.1, Do012736.1, Do012745.1, Do012748.1, Do012754.1, Do012824.1, Do012827.1, Do012854.1, Do012860.1,
Do012885.1, Do012968.1, Do012990.1, Do013051.1, Do013080.1, Do013106.1, Do013124.1, Do013151.1, Do013197.1, Do013217.1, Do013224.1, Do013253.1, Do013258.1, Do013324.1, Do013337.1, Do013361.1, Do013395.1, Do013418.1, Do013423.1, Do013436.1, Do013449.1, Do013466.1, Do013554.1, Do013582.1, Do013602.1,
Do013615.1, Do013652.1, Do013761.1, Do013793.1, Do013800.1, Do013826.1, Do013886.1, Do013907.1, Do013928.1, Do013934.1, Do013940.1, Do013976.1, Do013992.1, Do013993.1, Do014022.1, Do014023.1, Do014026.1, Do014029.1, Do014112.1, Do014119.1, Do014169.1, Do014201.1, Do014230.1, Do014237.1, Do014238.1,
Do014241.1, Do014276.1, Do014290.1, Do014295.1, Do014313.1, Do014327.1, Do014355.1, Do014370.1, Do014440.1, Do014441.1, Do014451.1, Do014459.1, Do014464.1, Do014465.1, Do014478.1, Do014484.1, Do014494.1, Do014557.1, Do014609.1, Do014630.1, Do014652.1, Do014659.1, Do014669.1, Do014717.1, Do014729.1,
Do014747.1, Do014757.1, Do014774.1, Do014802.1, Do014805.1, Do014877.1, Do014880.1, Do014890.1, Do014891.1, Do014896.1, Do014903.1, Do014994.1, Do015024.1, Do015035.1, Do015038.1, Do015052.1, Do015062.1, Do015087.1, Do015137.1, Do015142.1, Do015167.1, Do015177.1, Do015181.1, Do015185.1, Do015190.1,
Do015194.1, Do015197.1, Do015231.1, Do015233.1, Do015242.1, Do015252.1, Do015257.1, Do015265.1, Do015273.1, Do015276.1, Do015321.1, Do015332.1, Do015359.1, Do015369.1, Do015441.1, Do015504.1, Do015516.1, Do015523.1, Do015546.1, Do015602.1, Do015681.1, Do015691.1, Do015697.1, Do015722.1, Do015806.1,
Do015831.1, Do015833.1, Do015852.1, Do015886.1, Do015919.1, Do015970.1, Do015996.1, Do016003.1, Do016009.1, Do016013.1, Do016039.1, Do016053.1, Do016066.1, Do016188.1, Do016196.1, Do016227.1, Do016234.1, Do016279.1, Do016311.1, Do016391.1, Do016425.1, Do016456.1, Do016484.1, Do016495.1, Do016523.1,
Do016540.1, Do016544.1, Do016545.1, Do016563.1, Do016598.1, Do016620.1, Do016641.1, Do016645.1, Do016684.1, Do016696.1, Do016747.1, Do016805.1, Do016819.1, Do016870.1, Do016878.1, Do016918.1, Do016974.1, Do017009.1, Do017129.1, Do017208.1, Do017228.1, Do017242.1, Do017284.1, Do017292.1, Do017293.1,
Do017320.1, Do017341.1, Do017343.1, Do017348.1, Do017365.1, Do017372.1, Do017411.1, Do017418.1, Do017427.1, Do017435.1, Do017453.1, Do017476.1, Do017483.1, Do017491.1, Do017512.1, Do017522.1, Do017565.1, Do017608.1, Do017632.1, Do017671.1, Do017681.1, Do017714.1, Do017737.1, Do017798.1, Do017912.1,
Do017914.1, Do017979.1, Do018013.1, Do018131.1, Do018141.1, Do018170.1, Do018225.1, Do018253.1, Do018282.1, Do018351.1, Do018353.1, Do018355.1, Do018362.1, Do018377.1, Do018391.1, Do018392.1, Do018397.1, Do018448.1, Do018456.1, Do018483.1, Do018506.1, Do018518.1, Do018523.1, Do018560.1, Do018637.1,
Do018671.1, Do018728.1, Do018743.1, Do018744.1, Do018768.1, Do018805.1, Do018815.1, Do018830.1, Do018848.1, Do018869.1, Do018870.1, Do018872.1, Do018935.1, Do018966.1, Do019019.1, Do019026.1, Do019047.1, Do019048.1, Do019072.1, Do019073.1, Do019100.1, Do019129.1, Do019136.1, Do019188.1, Do019197.1,
Do019251.1, Do019276.1, Do019289.1, Do019298.1, Do019303.1, Do019307.1, Do019324.1, Do019331.1, Do019337.1, Do019339.1, Do019342.1, Do019370.1, Do019389.1, Do019405.1, Do019406.1, Do019466.1, Do019478.1, Do019482.1, Do019490.1, Do019503.1, Do019534.1, Do019614.1, Do019632.1, Do019650.1, Do019720.1,
Do019735.1, Do019831.1, Do019832.1, Do019837.1, Do019841.1, Do019865.1, Do019876.1, Do019878.1, Do019899.1, Do019900.1, Do019902.1, Do019924.1, Do019943.1, Do019962.1, Do020101.1, Do020142.1, Do020161.1, Do020170.1, Do020171.1, Do020178.1, Do020237.1, Do020238.1, Do020253.1, Do020267.1, Do020274.1,
Do020337.1, Do020440.1, Do020452.1, Do020461.1, Do020496.1, Do020513.1, Do020541.1, Do020544.1, Do020563.1, Do020599.1, Do020652.1, Do020679.1, Do020725.1, Do020728.1, Do020762.1, Do020772.1, Do020782.1, Do020823.1, Do020973.1, Do020993.1, Do021053.1, Do021085.1, Do021130.1, Do021148.1, Do021195.1,
Do021198.1, Do021200.1, Do021226.1, Do021245.1, Do021254.1, Do021339.1, Do021353.1, Do021357.1, Do021362.1, Do021417.1, Do021426.1, Do021430.1, Do021447.1, Do021492.1, Do021507.1, Do021560.1, Do021567.1, Do021595.1, Do021599.1, Do021620.1, Do021629.1, Do021671.1, Do021687.1, Do021713.1, Do021722.1,
Do021724.1, Do021748.1, Do021757.1, Do021761.1, Do021765.1, Do021772.1, Do021889.1, Do021903.1, Do021912.1, Do021951.1, Do021988.1, Do022004.1, Do022005.1, Do022020.1, Do022038.1, Do022063.1, Do022084.1, Do022124.1, Do022206.1, Do022226.1, Do022237.1, Do022261.1, Do022304.1, Do022339.1, Do022351.1,
Do022356.1, Do022382.1, Do022409.1, Do022419.1, Do022461.1, Do022532.1, Do022535.1, Do022545.1, Do022593.1, Do022601.1, Do022622.1, Do022681.1, Do022709.1, Do022739.1, Do022802.1, Do022804.1, Do022937.1, Do022946.1, Do022990.1, Do023006.1, Do023040.1, Do023046.1, Do023072.1, Do023083.1, Do023098.1,
Do023105.1, Do023167.1, Do023210.1, Do023234.1, Do023258.1, Do023265.1, Do023293.1, Do023382.1, Do023410.1, Do023426.1, Do023463.1, Do023503.1, Do023504.1, Do023553.1, Do023585.1, Do023589.1, Do023606.1, Do023625.1, Do023652.1, Do023656.1, Do023667.1, Do023697.1, Do023760.1, Do023791.1, Do023843.1,
Do023922.1, Do023950.1, Do023973.1, Do024015.1, Do024022.1, Do024057.1, Do024104.1, Do024145.1, Do024185.1, Do024192.1, Do024211.1, Do024220.1, Do024221.1, Do024223.1, Do024248.1, Do024282.1, Do024470.1, Do024622.1, Do024668.1, Do024720.1, Do024732.1, Do024749.1, Do024844.1, Do024867.1, Do024948.1,
Do024978.1, Do025024.1, Do025080.1, Do025126.1, Do025151.1, Do025152.1, Do025217.1, Do025227.1, Do025287.1, Do025296.1, Do025306.1, Do025322.1, Do025338.1, Do025377.1, Do025421.1, Do025448.1, Do025499.1, Do025515.1, Do025536.1, Do025569.1, Do025581.1, Do025611.1, Do025613.1, Do025627.1, Do025668.1,
Do025690.1, Do025706.1, Do025812.1, Do025821.1, Do025880.1, Do025882.1, Do025896.1, Do025901.1, Do025923.1, Do025926.1, Do025927.1, Do025937.1, Do025946.1, Do025979.1, Do026008.1, Do026052.1, Do026065.1, Do026080.1, Do026088.1, Do026108.1, Do026154.1, Do026157.1, Do026209.1, Do026214.1, Do026222.1,
Do026244.1, Do026328.1, Do026399.1, Do026408.1, Do026410.1, Do026421.1, Do026474.1, Do026475.1, Do026497.1, Do026502.1, Do026523.1, Do026527.1, Do026619.1, Do026637.1, Do026652.1, Do026684.1, Do026722.1, Do026833.1, Do026843.1, Do026852.1, Do026874.1, Do026896.1, Do026940.1, Do026956.1, Do026992.1,
Do027014.1, Do027029.1, Do027065.1, Do027070.1, Do027073.1, Do027074.1, Do027150.1, Do027161.1, Do027201.1, Do027218.1, Do027248.1, Do027257.1, Do027285.1, Do027296.1, Do027404.1, Do027457.1, Do027461.1, Do027484.1, Do027565.1, Do027606.1, Do027694.1, Do027805.1, Do027875.1, Do028012.1, Do028060.1,
Do028119.1, Do028135.1, Do028147.1, Do028159.1, Do028199.1, Do028209.1, Do028210.1, Do028328.1, Do028354.1, Do028431.1, Do028484.1, Do028514.1, Do028548.1, Do028589.1, Do028647.1, Do028652.1, Do028670.1, Do028677.1, Do028811.1, Do028973.1, Do029091.1, Do029233.1, Do029304.1, Do029383.1, Do029412.1,
Do029538.1, Do029685.1, Do029752.1, Do029753.1, Do030061.1
